Organism: Hydrogenophaga aromaticivorans. Proteins placed by automatic annotation (unreviewed entries).

Other members. Genes: F3K02_11625 (A0A7Y8GXB2)

Pathway: nitrate reduction (assimilation) (nitrogen metabolism) in Hydrogenophaga aromaticivorans.
